MapMan bin: Cytoskeleton organisation > actin and tubulin folding > Prefoldin co-chaperone complex > component PFD5
Species: Manihot esculenta
Database: MapMan bin assignment (MapMan store resource 540)
Identifier: 20.3.2.5
Parent bin: Cytoskeleton organisation > actin and tubulin folding > Prefoldin co-chaperone complex

Genes assigned to this bin (1):
- LOC110627029 (probable prefoldin subunit 5)
